Organism: Oryza rufipogon
Source: OrufipogonCyc enzyme list, placed on PMN pathways by enzyme name (computationally predicted pathway/genome database)

Reaction steps:
1. (1S,2R)-1-C-(indol-3-yl)glycerol 3-phosphate => indole + D-glyceraldehyde 3-phosphate (EC 4.1.2.8)
   enzyme: indoleglycerol phosphate aldolase, encoded by ORUFI06G23410, ORUFI07G05050, ORUFI08G02500, ORUFI03G38980, ORUFI03G38990, ORUFI03G39010
2. indole + dioxygen + a reduced [NADPH-hemoprotein reductase] => indolin-2-one + an oxidized [NADPH-hemoprotein reductase] + H2O (EC 1.14.14.153)
   enzyme: indole monooxygenase, encoded by ORUFI06G13810, ORUFI11G13790, ORUFI01G21180, ORUFI08G00430, ORUFI08G00460, ORUFI08G00470
3. indolin-2-one + dioxygen + a reduced [NADPH-hemoprotein reductase] => 3-hydroxyindolin-2-one + an oxidized [NADPH-hemoprotein reductase] + H2O (EC 1.14.14.157)
   enzyme: indolin-2-one monooxygenase, encoded by ORUFI01G21160, ORUFI05G18320
4. 3-hydroxyindolin-2-one + dioxygen + a reduced [NADPH-hemoprotein reductase] => HBOA + an oxidized [NADPH-hemoprotein reductase] + H2O (EC 1.14.14.109)
   enzyme: 3-hydroxyindolin-2-one monooxygenase, encoded by ORUFI06G10670, ORUFI11G13870, ORUFI01G21160, ORUFI08G00450
5. HBOA + dioxygen + a reduced [NADPH-hemoprotein reductase] => DIBOA + an oxidized [NADPH-hemoprotein reductase] + H2O + H+ (EC 1.14.14.110)
   no enzyme is linked to this step in the database
6. UDP-α-D-glucose + DIBOA => DIBOA-β-D-glucoside + UDP (EC 2.4.1.202)
   enzyme: DIBOA 2-D-glucosyltransferase, encoded by ORUFI03G41120, ORUFI10G06470, ORUFI11G12820, ORUFI11G12900, ORUFI04G20730, ORUFI07G08500, ORUFI07G08510, ORUFI07G08520, ORUFI07G08530, ORUFI07G08630

Genes (27): ORUFI06G23410, ORUFI07G05050, ORUFI08G02500, ORUFI03G38980, ORUFI03G38990, ORUFI03G39010, ORUFI06G13810, ORUFI11G13790, ORUFI01G21180, ORUFI08G00430, ORUFI08G00460, ORUFI08G00470, ORUFI01G21160, ORUFI05G18320, ORUFI06G10670, ORUFI11G13870, ORUFI08G00450, ORUFI03G41120, ORUFI10G06470, ORUFI11G12820, ORUFI11G12900, ORUFI04G20730, ORUFI07G08500, ORUFI07G08510, ORUFI07G08520, ORUFI07G08530, ORUFI07G08630

Pathway name: DIBOA-glucoside biosynthesis

Identifier: PWY-6949
Synonyms: DIBOA biosynthesis; DIBOA-Glc biosynthesis
Pathway class: Phytoalexin Biosynthesis
Linked pathways: DIMBOA-glucoside biosynthesis
Expected taxonomic range: Magnoliopsida
Expected taxonomic range: Magnoliopsida
References: PMID 11556781, 10385992, 12620350, 9235894, 18192444, 19577780, 10804466, 12239364

Summary (from the reference record of this pathway):
General Background Benzoxazinoids were identified in the early 1960s as secondary metabolites of the grasses (including the major agricultural crops maize (Zea mays), wheat (Triticum aestivum), and rye (Secale cereale)) that function as natural pesticides and exhibit allelopathic properties [PMID 10804466]. Benzoxazinoids are synthesized in two subfamilies of the Poaceae and sporadically in single species of the dicots [PMID 19577780]. They play an important role in defense against pests such as insects, pathogenic fungi and bacteria. The most common benzoxazinoids are DIBOA and DIMBOA. Since the aglycone benzoxazinoids are autotoxic, they are stored in glucosylated forms that have reduced chemical reactivity [PMID 10804466]. The glucosides are stored in the vacuoles [PMID 12239364]. This allows the plants to store the toxic compounds in anticipation of pathogen attacks, prompting the suggestion to name these compounds "phytoanticipins". About This Pathway The synthesis of benzoxazinoids starts with the cleavage of indole-3-glycerol phosphate (an intermediate in tryptophan biosynthesis) to form indole. Indole is a volatile compound and can be used, in conjunction with several terpenoids, to form cocktails of volatile products that are used in parasitic defense [PMID 11556781]. However, indole can be directed to the pathway described here, where is it converted into benzoxazinoids by a series of cytochrome P450-dependent monooxygenases. In successive reactions catalyzed by Bx2, Bx3, Bx4 and Bx5 four oxygen atoms are introduced into the indole moiety, producing DIBOA, whichis glucosylated by the enzymes Bx8 and Bx9, forming DIBOA-β-D-glucoside. DIBOA is the main benzoxazinoid in barley. Some plants, like maize, continue by modifying DIBOA-β-D-glucoside into DIMBOA-β-D-glucoside. This is described in pathway DIMBOA-glucoside biosynthesis.
